D-Amino acid metabolism - Pyxidicoccus parkwayensis
KEGG pathway ppak00470
Organism: Pyxidicoccus parkwayensis (Prokaryotes > Bacteria > Myxococcota > Pyxidicoccus)
Projected from a reference pathway through KEGG orthologs, so not all of it need apply to this organism.
Only part of this genome's gene assignments is listed here.
Class: Metabolism > Metabolism of other amino acids

## Reactions
  cis-4-Hydroxy-D-proline => 1-Pyrroline-4-hydroxy-2-carboxylate. cis-4-Hydroxy-D-proline + Acceptor <=> 1-Pyrroline-4-hydroxy-2-carboxylate + Reduced acceptor (R11428, EC 1.5.99.-). Catalysed by D-hydroxyproline dehydrogenase subunit alpha: JY651_08770.
  L-Alanine <=> D-Alanine (R00401, EC 5.1.1.1). Catalysed by alanine racemase: alr (JY651_43295).
  D-Glutamine => D-Glutamate. D-Glutamine + H2O <=> D-Glutamate + Ammonia (R01579, EC 3.5.1.2). Catalysed by glutaminase: JY651_42480.
  D-Glutamate => UDP-N-acetylmuramoyl-L-alanyl-D-glutamate. ATP + UDP-N-acetylmuramoyl-L-alanine + D-Glutamate <=> ADP + Orthophosphate + UDP-N-acetylmuramoyl-L-alanyl-D-glutamate (R02783, EC 6.3.2.9). Catalysed by UDP-N-acetylmuramoylalanine--D-glutamate ligase: murD (JY651_03430).
  LL-2,6-Diaminoheptanedioate <=> meso-2,6-Diaminoheptanedioate (R02735, EC 5.1.1.7). Catalysed by diaminopimelate epimerase: dapF (JY651_06400).
